Organism: Vaccinium macrocarpon
Source: MapMan bin assignment (PLAZA 5.0)

Pattern-triggered immunity (PTI) network (23):
vmacro02325, vmacro14514, vmacro03069, vmacro01811, vmacro14515, vmacro19918, vmacro15252, vmacro03068, vmacro19917, vmacro17289, vmacro09351, vmacro05945, vmacro20075, vmacro09290, vmacro08651, vmacro09291, vmacro07174, vmacro04780, vmacro09346, vmacro12910, vmacro17283, vmacro07284, vmacro16088

Effector-triggered immunity (ETI) network (19):
vmacro00452, vmacro01213, vmacro01214, vmacro01678, vmacro02779, vmacro03653, vmacro03840, vmacro05793, vmacro06760, vmacro08459, vmacro12750, vmacro14741, vmacro17204, vmacro17917, vmacro17918, vmacro19349, vmacro19350, vmacro21576, vmacro22127

Defense mechanisms (29):
vmacro19361, vmacro10542, vmacro07941, vmacro17259, vmacro18918, vmacro19362, vmacro07940, vmacro10805, vmacro17091, vmacro12742, vmacro13043, vmacro19359, vmacro14623, vmacro13110, vmacro01544, vmacro02911, vmacro19919, vmacro19360, vmacro03821, vmacro07939, vmacro19741, vmacro17092, vmacro16591, vmacro19719, vmacro17697,
vmacro17136, vmacro06619, vmacro20332, vmacro19364

MapMan bin: External stimuli response > pathogen
Identifier: 26.9
Parent bin: External stimuli response
Child terms with annotated genes: External stimuli response > pathogen > pattern-triggered immunity (PTI) network (23); External stimuli response > pathogen > effector-triggered immunity (ETI) network (19); External stimuli response > pathogen > defense mechanisms (29)
